A KEGG organism pathway
Organism: Kyrpidia tusciae (Prokaryotes > Bacteria > Bacilli > Kyrpidia)
The steps and any description are KEGG's general ones. This genome's genes are matched to them by orthology.

[Reaction sequence 1 (genes listed for only part of it)]
1. 3,4-Dihydroxyphenylacetate <=> 2-Hydroxy-5-carboxymethylmuconate semialdehyde. Reaction R03303. No gene is listed for this step.
2. 2-Hydroxy-5-carboxymethylmuconate semialdehyde <=> 5-Carboxymethyl-2-hydroxymuconate. 2-Hydroxy-5-carboxymethylmuconate semialdehyde + NAD+ + H2O <=> 5-Carboxymethyl-2-hydroxymuconate + NADH + H+ (R04418, EC 1.2.1.60). Catalysed by 5-carboxymethyl-2-hydroxymuconic-semialdehyde dehydrogenase: Btus_1576.
3. 5-Carboxymethyl-2-hydroxymuconate => 5-Carboxy-2-oxohept-3-enedioate. Reaction R04379. No gene is listed for this step.
4. 5-Carboxy-2-oxohept-3-enedioate => 2-Hydroxyhepta-2,4-dienedioate. 5-Carboxy-2-oxohept-3-enedioate <=> 2-Hydroxyhepta-2,4-dienedioate + CO2 (R04380, EC 4.1.1.68). Catalysed by 5-oxopent-3-ene-1,2,5-tricarboxylate decarboxylase / 2-hydroxyhepta-2,4-diene-1,7-dioate isomerase: Btus_1575.
5. 2-Hydroxyhepta-2,4-dienedioate <=> 2-Oxohept-3-enedioate. 2-Oxohept-3-enedioate <=> 2-Hydroxyhepta-2,4-dienedioate (R04134, EC 5.3.3.-). Catalysed by 5-oxopent-3-ene-1,2,5-tricarboxylate decarboxylase / 2-hydroxyhepta-2,4-diene-1,7-dioate isomerase: Btus_1575.

[Further reactions]
* L-Tyrosine <=> 3-(4-Hydroxyphenyl)pyruvate. L-Tyrosine + 2-Oxoglutarate <=> 3-(4-Hydroxyphenyl)pyruvate + L-Glutamate (R00734, EC 2.6.1.1, 2.6.1.9). Catalysed by aspartate aminotransferase: Btus_3284; histidinol-phosphate aminotransferase: Btus_0593.
* Homogentisate => 4-Maleylacetoacetate. Homogentisate + Oxygen <=> 4-Maleylacetoacetate (R02519, EC 1.13.11.5). Catalysed by homogentisate 1,2-dioxygenase: Btus_1636.
* 4-Fumarylacetoacetate => Acetoacetate + Fumarate. Acetoacetate + Fumarate <=> 4-Fumarylacetoacetate + H2O (R01364, EC 3.7.1.2). Catalysed by fumarylacetoacetate (FAA) hydrolase: Btus_1635.
* 2,5-Dihydroxybenzoate => Maleylpyruvate. 2,5-Dihydroxybenzoate + Oxygen <=> Maleylpyruvate (R02656, EC 1.13.11.4). Catalysed by gentisate 1,2-dioxygenase: Btus_2324.
* 4-Hydroxyphenylacetate => 3,4-Dihydroxyphenylacetate. 4-Hydroxyphenylacetate + Oxygen + NADH + H+ <=> 3,4-Dihydroxyphenylacetate + NAD+ + H2O (R02698, EC 1.14.14.9). Catalysed by 4-hydroxyphenylacetate 3-monooxygenase: Btus_2072, Btus_1571.
* Succinate semialdehyde => Succinate. Succinate semialdehyde + NAD+ + H2O <=> Succinate + NADH + H+ (R00713, EC 1.2.1.16). Catalysed by succinate-semialdehyde dehydrogenase / glutarate-semialdehyde dehydrogenase: Btus_0370.
* Succinate semialdehyde => Succinate. Succinate semialdehyde + NADP+ + H2O <=> Succinate + NADPH + H+ (R00714, EC 1.2.1.16, 1.2.1.79). Catalysed by succinate-semialdehyde dehydrogenase / glutarate-semialdehyde dehydrogenase: Btus_0370.
* 3-Hydroxyphenylacetate => 3,4-Dihydroxyphenylacetate. 3-Hydroxyphenylacetate + Oxygen + NADH + H+ <=> 3,4-Dihydroxyphenylacetate + NAD+ + H2O (R03299, EC 1.14.14.9). Catalysed by 4-hydroxyphenylacetate 3-monooxygenase: Btus_2072, Btus_1571.
* 3,4-Dihydroxyphenylethyleneglycol <=> 3,4-Dihydroxymandelaldehyde. 3,4-Dihydroxyphenylethyleneglycol + NAD+ <=> 3,4-Dihydroxymandelaldehyde + NADH + H+ (R04880, EC 1.1.1.1). Catalysed by alcohol dehydrogenase, propanol-preferring: Btus_2038, Btus_1549.

The pathway described above: Tyrosine metabolism - Kyrpidia tusciae
KEGG pathway bts00350
Class: Metabolism > Amino acid metabolism
